Organism: Legionella geestiana. Proteins placed by automatic annotation (unreviewed entries).

Sub-pathway: UDP-alpha-D-glucuronate from UDP-alpha-D-glucose
Step 1 of 1: UDP-glucose 6-dehydrogenase (EC 1.1.1.22). Genes: ugd (Lgee_0939, A0A0W0TY61)
  UDP-alpha-D-glucose + 2 NAD(+) + H2O = UDP-alpha-D-glucuronate + 2 NADH + 3 H(+) [RHEA:23596]

Pathway: UDP-alpha-D-glucuronate biosynthesis (nucleotide-sugar biosynthesis) in Legionella geestiana.
